# Lipid metabolism > lipid A biosynthesis > tetra-acyl-disaccharide kinase (LpxK)

Organism: Malus domestica
Source: MapMan bin assignment (PLAZA 5.0)

Genes assigned to this bin (1):
- MD11G1215400

Identifier: 5.6.5
Parent bin: Lipid metabolism > lipid A biosynthesis
